# Mariniblastus fucicola FC18

Carbohydrate-active enzymes of this genome, by CAZy family (locus or protein name [GenBank protein]).
Taxonomy ID: 980251
Lineage: cellular organisms; Bacteria; Pseudomonadati; PVC group; Planctomycetota; Planctomycetia; Pirellulales; Pirellulaceae; Mariniblastus
Glycoside Hydrolases (GH) in 45 proteins; GlycosylTransferases (GT) in 56 proteins; Polysaccharide Lyases (PL) in 7 proteins; Carbohydrate Esterases (CE) in 7 proteins; Carbohydrate-Binding Modules (CBM) in 19 proteins

GH2
  MFFC18_33060 (LacZ) [QEG23408.1]
GH5
  MFFC18_09140 (CelZ) [QEG21062.1]
GH5+CBMnc+GH5
  MFFC18_36110 (CelH) [QEG23710.1]
GH10
  MFFC18_49220 (XylI) [QEG24999.1]
GH13
  MFFC18_51410 (AmS) [QEG25217.1]
GH17
  MFFC18_05300 [QEG20680.1]
GH20+CBM32
  MFFC18_20210 [QEG22160.1]
GH29
  MFFC18_51760 [QEG25252.1]
  MFFC18_48140 [QEG24891.1]
  MFFC18_42360 [QEG24317.1]
  MFFC18_30540 [QEG23158.1]
GH33
  MFFC18_34900 (NedA) [QEG23589.1]
GH57
  MFFC18_00590 (AmyA) [QEG20212.1]
GH78
  MFFC18_27890 [QEG22901.1]
  MFFC18_27720 [QEG22884.1]
GH81
  MFFC18_24060 [QEG22525.1]
GH86
  MFFC18_10310 [QEG21177.1]
  MFFC18_41710 [QEG24253.1]
  MFFC18_20060 [QEG22145.1]
GH88
  MFFC18_48360 (UgL) [QEG24913.1]
GH95
  MFFC18_47930 [QEG24870.1]
GH99
  MFFC18_04220 [QEG20573.1]
GH108
  MFFC18_39520 [QEG24041.1]
GH117
  MFFC18_34790 [QEG23578.1]
  MFFC18_48060 [QEG24883.1]
GH148
  MFFC18_05310 [QEG20681.1]
GH149
  MFFC18_00560 [QEG20209.1]
GH172
  MFFC18_48150 [QEG24892.1]
GH174
  MFFC18_11000 [QEG21245.1]
GH177
  MFFC18_24570 (Iolg_2) [QEG22574.1]
  MFFC18_35630 (Iolg_3) [QEG23662.1]
GHnc
  MFFC18_17840 [QEG21923.1]
  MFFC18_27870 [QEG22899.1]
  MFFC18_31310 [QEG23235.1]
  MFFC18_06640 [QEG20813.1]
  MFFC18_11650 [QEG21310.1]
GHnc+CBM6
  MFFC18_48080 [QEG24885.1]
GT1
  MFFC18_22680 (RebG) [QEG22388.1]
GT2
  MFFC18_11690 (Arnc_1) [QEG21314.1]
  MFFC18_33230 [QEG23424.1]
  MFFC18_06050 [QEG20754.1]
  MFFC18_29140 (Arnc_2) [QEG23022.1]
  MFFC18_16070 [QEG21748.1]
  MFFC18_01390 [QEG20292.1]
  MFFC18_07260 [QEG20875.1]
  MFFC18_23690 [QEG22488.1]
  MFFC18_40800 (Arnc_3) [QEG24164.1]
  MFFC18_28840 [QEG22992.1]
  MFFC18_17200 (EpsH) [QEG21859.1]
  MFFC18_16810 [QEG21821.1]
  MFFC18_39010 [QEG23995.1]
  MFFC18_39770 [QEG24061.1]
  MFFC18_32180 [QEG23321.1]
GT4
  MFFC18_22160 [QEG22336.1]
  MFFC18_22900 (Msha_3) [QEG22410.1]
  MFFC18_01400 (Msha_1) [QEG20293.1]
  MFFC18_35050 [QEG23604.1]
  MFFC18_22110 [QEG22331.1]
  MFFC18_06330 [QEG20782.1]
  MFFC18_04310 [QEG20582.1]
  MFFC18_35070 (Glga_2) [QEG23606.1]
  MFFC18_33920 (CpoA) [QEG23493.1]
  MFFC18_17220 [QEG21861.1]
  MFFC18_34450 [QEG23544.1]
  MFFC18_22060 (RfaG) [QEG22326.1]
  MFFC18_51400 (MfpsA) [QEG25216.1]
  MFFC18_20090 (Msha_2) [QEG22148.1]
  MFFC18_15270 (Epsf_1) [QEG21669.1]
  MFFC18_04300 (Epsd_1) [QEG20581.1]
  MFFC18_06400 [QEG20789.1]
  MFFC18_01480 (PglA) (fragment) [QEG20301.1]
  MFFC18_09580 (Pimb_2) [QEG21105.1]
  MFFC18_31390 (Msha_4) [QEG23243.1]
  MFFC18_07020 (CotsA) [QEG20851.1]
  MFFC18_29150 (Pimb_3) [QEG23023.1]
  MFFC18_01450 (Pimb_1) [QEG20298.1]
  MFFC18_33930 (Epsd_2) [QEG23494.1]
  MFFC18_35430 (MgtA) [QEG23642.1]
GT5
  MFFC18_00220 (Glga_1) [QEG20175.1]
GT8
  MFFC18_14090 (GspA) [QEG21552.1]
GT9
  MFFC18_07470 (RfaQ) [QEG20896.1]
GT19
  MFFC18_42240 [QEG24306.1]
GT21
  MFFC18_31760 [QEG23280.1]
  MFFC18_14110 [QEG21554.1]
GT26
  MFFC18_31980 (WecG) [QEG23302.1]
  MFFC18_15250 (TagA) [QEG21667.1]
GT30
  MFFC18_38200 (WaaA) [QEG23915.1]
GT35
  MFFC18_30170 (MalP) [QEG23122.1]
GT121
  MFFC18_45360 [QEG24615.1]
GTnc
  MFFC18_01420 [QEG20295.1]
  MFFC18_33970 (PseG) [QEG23498.1]
  MFFC18_24010 [QEG22520.1]
  MFFC18_37570 [QEG23853.1]
PL1
  MFFC18_14670 (PelA) (fragment) [QEG21609.1]
PL14
  MFFC18_28830 [QEG22991.1]
  MFFC18_33650 [QEG23466.1]
PL37
  MFFC18_27770 [QEG22889.1]
PL42
  MFFC18_27830 (fragment) [QEG22895.1]
  MFFC18_27850 [QEG22897.1]
PLnc
  MFFC18_28660 [QEG22975.1]
CE11
  MFFC18_40770 (LpxC) [QEG24161.1]
CE14
  MFFC18_24780 (Mshb_2) [QEG22595.1]
CE15
  MFFC18_29510 [QEG23059.1]
  MFFC18_32150 [QEG23318.1]
CE20
  MFFC18_41320 [QEG24215.1]
  MFFC18_11570 [QEG21302.1]
  MFFC18_12280 [QEG21372.1]
CBM4
  MFFC18_49400 [QEG25017.1]
CBM9
  MFFC18_50050 (XynA) [QEG25082.1]
CBM22+GH10
  MFFC18_40090 (Xynz_4) [QEG24093.1]
CBM35+CBM35+GH10+CBM6
  MFFC18_27810 (XlnA) [QEG22893.1]
CBM38
  MFFC18_42970 [QEG24378.1]
CBM48+GH13
  MFFC18_33610 (TreZ) [QEG23462.1]
  MFFC18_24910 (Glgb_1) [QEG22608.1]
  MFFC18_09250 (GlgX) [QEG21073.1]
  MFFC18_37650 (Glgb_2) [QEG23861.1]
CBM51
  MFFC18_24420 [QEG22559.1]
  MFFC18_09190 [QEG21067.1]
CBM67
  MFFC18_24320 [QEG22549.1]
CBM85+CBM85+GH10
  MFFC18_17170 (Xynz_2) [QEG21856.1]
CBM99+GH16
  MFFC18_35200 (BglA) [QEG23619.1]
CBM108
  MFFC18_45700 [QEG24649.1]